PlantSEED subsystem: Alanine, serine, glycine metabolism

Organism: Oryza sativa Japonica Group. PlantSEED functional roles with their genes and reactions; genes were assigned by protein similarity to curated Arabidopsis enzymes.

Glutamate-glyoxylate aminotransferase (EC 2.6.1.4)
  genes: LOC_Os07g01760.1
  2-Oxoglutarate + Glycine <=> L-Glutamate + Glyoxalate
L-alanine:glyoxylate aminotransferase (EC 2.6.1.44)
  genes: LOC_Os07g01760.1, LOC_Os05g39770.1, LOC_Os03g21960.1, LOC_Os03g07570.4, LOC_Os08g39300.1
  2-Oxoglutarate + Glycine <=> L-Glutamate + Glyoxalate
  L-Alanine + Glyoxalate <=> Pyruvate + Glycine
Alanine transaminase (EC 2.6.1.2)
  genes: LOC_Os10g25130.1, LOC_Os07g42600.1, LOC_Os03g08530.1, LOC_Os09g26380.1, LOC_Os10g25140.1, LOC_Os07g01760.1
  2-Oxoglutarate + L-Alanine <=> Pyruvate + L-Glutamate
Phosphoserine aminotransferase (EC 2.6.1.52)
  genes: LOC_Os03g06200.1
  2-Oxoglutarate + phosphoserine <=> L-Glutamate + 3-Phosphonooxypyruvate
Phosphoserine phosphatase (EC 3.1.3.3)
  genes: LOC_Os11g41160.2, LOC_Os12g31820.1
  H2O + phosphoserine => Phosphate + L-Serine
Serine--glyoxylate aminotransferase (EC 2.6.1.45)
  genes: LOC_Os08g39300.1
  Glyoxalate + L-Serine <=> Glycine + Hydroxypyruvate
Low-specificity L-threonine aldolase (EC 4.1.2.48)
  genes: LOC_Os04g43650.2
  L-Threonine <=> Glycine + Acetaldehyde
  L-Allothreonine <=> Glycine + Acetaldehyde
Serine hydroxymethyltransferase (EC 2.1.2.1)
  genes: LOC_Os03g52840.1, LOC_Os05g35440.1, LOC_Os01g65410.1, LOC_Os12g22030.1, LOC_Os11g26860.1
  H2O + Glycine + 5-10-Methylenetetrahydrofolate <=> L-Serine + Tetrahydrofolate
Serine racemase (EC 5.1.1.18)
  genes: LOC_Os04g46930.1
  L-Serine <=> D-Serine
D-serine dehydratase (EC 4.3.1.18)
  genes: LOC_Os04g46930.1
  D-Serine => NH3 + Pyruvate
5,10-methenyltetrahydrofolate to 5-formyltetrahydrofolate hydrolase
  genes: LOC_Os03g52840.1, LOC_Os05g35440.1, LOC_Os01g65410.1, LOC_Os12g22030.1, LOC_Os11g26860.1
  H2O + 5-10-Methenyltetrahydrofolate <=> H+ + 5-Formyltetrahydrofolate
Cysteine desulfurase (EC 2.8.1.7), IscS subfamily
  genes: LOC_Os09g16910.3
  2 S-Adenosyl-L-methionine + L-Cysteine + Dethiobiotin => L-Alanine + 2 L-Methionine + BIOT + 2 5'-Deoxyadenosine
Cysteine desulfurase (EC 2.8.1.7), SufS subfamily
  genes: LOC_Os12g18900.1
  L-Cysteine + L-Cysteine-Desulfurases <=> L-Alanine + H+ + Persulfurated-L-cysteine-desulfurases

Class: Amino acids

MetaCyc pathways covered: L-alanine biosynthesis II; glycine biosynthesis III; D-serine metabolism; L-alanine biosynthesis III; L-serine biosynthesis I